Organism: Agrobacterium oryzihabitans. Proteins placed by automatic annotation (unreviewed entries).

Sub-pathway: phenylpyruvate from prephenate
Step 1 of 1: prephenate dehydratase (EC 4.2.1.51). Genes: G3A56_11135 (A0A7L5BI26)
  prephenate + H(+) = 3-phenylpyruvate + CO2 + H2O [RHEA:21648]

Pathway: L-phenylalanine biosynthesis (amino-acid biosynthesis) in Agrobacterium oryzihabitans.
